L-arginine biosynthesis in Chloroflexus islandicus

Class: Amino-acid biosynthesis. Proteins placed by automatic annotation (unreviewed entries).

Sub-pathway: N(2)-acetyl-L-ornithine from L-glutamate
Step 1 of 4: amino-acid N-acetyltransferase (EC 2.3.1.1); glutamate N-acetyltransferase (EC 2.3.1.35). Genes: argJ (A6A03_11745, A0A178MFB0), argJ (A6A03_09575, A0A178MGE2)
  L-glutamate + acetyl-CoA = N-acetyl-L-glutamate + CoA + H(+) [RHEA:24292]
  N(2)-acetyl-L-ornithine + L-glutamate = N-acetyl-L-glutamate + L-ornithine [RHEA:15349]
Step 2 of 4: acetylglutamate kinase (EC 2.7.2.8). Genes: argB (A6A03_11480, A0A178MDN1)
  N-acetyl-L-glutamate + ATP = N-acetyl-L-glutamyl 5-phosphate + ADP [RHEA:14629]
Step 3 of 4: N-acetyl-gamma-glutamyl-phosphate reductase (EC 1.2.1.38). Genes: argC (A6A03_18980, A0A178M2H0)
  N-acetyl-L-glutamate 5-semialdehyde + phosphate + NADP(+) = N-acetyl-L-glutamyl 5-phosphate + NADPH + H(+) [RHEA:21588]
Step 4 of 4: acetylornithine transaminase (EC 2.6.1.11). Genes: argD (A6A03_13805, A0A178MAN3)
  N(2)-acetyl-L-ornithine + 2-oxoglutarate = N-acetyl-L-glutamate 5-semialdehyde + L-glutamate [RHEA:18049]

Sub-pathway: carbamoyl phosphate from bicarbonate
Step 1 of 1: carbamoyl-phosphate synthase (glutamine-hydrolyzing) (EC 6.3.5.5). Genes: carA (A6A03_06600, A0A178MP31)
  hydrogencarbonate + L-glutamine + 2 ATP + H2O = carbamoyl phosphate + L-glutamate + 2 ADP + phosphate + 2 H(+) [RHEA:18633]
  L-glutamine + H2O = L-glutamate + NH4(+) [RHEA:15889]
Step 1 of 1: carbamoyl-phosphate synthase (glutamine-hydrolyzing) (EC 6.3.5.5); carbamoyl-phosphate synthase (ammonia) (EC 6.3.4.16). Genes: carB (A6A03_00090, A0A178MEI1)
  hydrogencarbonate + L-glutamine + 2 ATP + H2O = carbamoyl phosphate + L-glutamate + 2 ADP + phosphate + 2 H(+) [RHEA:18633]
  hydrogencarbonate + NH4(+) + 2 ATP = carbamoyl phosphate + 2 ADP + phosphate + 2 H(+) [RHEA:18029]

Sub-pathway: L-arginine from L-ornithine and carbamoyl phosphate
Step 2 of 3: argininosuccinate synthase (EC 6.3.4.5). Genes: A6A03_11655 (A0A178MDG5)
  L-citrulline + L-aspartate + ATP = 2-(N(omega)-L-arginino)succinate + AMP + diphosphate + H(+) [RHEA:10932]
Step 3 of 3: argininosuccinate lyase (EC 4.3.2.1). Genes: argH (A6A03_11735, A0A178MFJ7)
  2-(N(omega)-L-arginino)succinate = fumarate + L-arginine [RHEA:24020]
